Gut microbiome atlas model msp_0606: Valine, leucine and isoleucine biosynthesis
Organism: unclassified Ruminococcus (metagenomic species pangenome msp_0606)
13 reactions.
The model file names no subsystems; reactions are grouped by the subsystem or pathway that their identifiers have in BiGG, VMH, KEGG or MetaCyc, so a group may be only a fragment of its pathway.

- NADH + CO2 + 2-Oxobutyrate <=> NAD + D-erythro-3-Methylmalate in the cytosol. rxn00735 (EC 1.1.1.85), no gene assigned.
- H2O + Citraconate <=> D-erythro-3-Methylmalate in the cytosol. rxn02751, no gene assigned.
- H2O + Acetyl-CoA + 3-Methyl-2-oxobutanoate => CoA + H+ + 2-Isopropylmalate in the cytosol. 3-Carboxy-3-hydroxy-4-methylpentanoate 3-methyl-2-oxobutanoate-lyase (EC 2.3.3.13, 4.1.3.12), no gene assigned.
- 2-Isopropylmalate <=> H2O + 2-Isopropylmaleate in the cytosol. 2-Isopropylmalate hydro-lyase (EC 4.2.1.33), no gene assigned.
- 3-Isopropylmalate <=> H2O + 2-Isopropylmaleate in the cytosol. 3-Isopropylmalate hydro-lyase (EC 4.2.1.33), no gene assigned.
- NAD + 3-Isopropylmalate <=> NADH + H+ + 2-isopropyl-3-oxosuccinate in the cytosol. 3-Isopropylmalate:NAD+ oxidoreductase (EC 1.1.1.85), no gene assigned.
- NADPH + H+ + 2-Oxo-3-hydroxyisovalerate => NADP + 2,3-Dihydroxy-isovalerate in the cytosol. (R)-2,3-Dihydroxy-3-methylbutanoate:NADP+ oxidoreductase (EC 1.1.1.86), no gene assigned.
- H2O + Pyruvate + Acetyl-CoA => CoA + H+ + D-Citramalate in the cytosol. rxn05109 (EC 2.3.3.-, 2.3.1.182), no gene assigned.
- D-Citramalate <=> H2O + Citraconate in the cytosol. (R)-2-Methylmalate hydro-lyase (EC 4.2.1.35), no gene assigned.
- Pyruvate + H+ + 2-Oxobutyrate => CO2 + 2-Aceto-2-hydroxybutanoate in the cytosol. 2-aceto-2-hydroxybutanoate synthase (EC 4.1.3.18), no gene assigned.
- 2-Aceto-2-hydroxybutanoate <=> (R)-3-Hydroxy-3-methyl-2-oxopentanoate in the cytosol. (S)-2-Aceto-2-hydroxybutanoate:NADP+ oxidoreductase (isomerizing) (EC 1.1.1.86, 5.4.99.3), no gene assigned.
- NADPH + H+ + (R)-3-Hydroxy-3-methyl-2-oxopentanoate => NADP + 2,3-Dihydroxy-3-methylvalerate in the cytosol. (R)-2,3-Dihydroxy-3-methylpentanoate:NADP+ oxidoreductase (EC 1.1.1.86), no gene assigned.
- 2,3-Dihydroxy-3-methylvalerate => H2O + 3MOP in the cytosol. (R)-2,3-Dihydroxy-3-methylpentanoate hydro-lyase (EC 4.2.1.9), no gene assigned.